MapMan bin: Protein modification > tyrosine sulfation > tyrosyl protein sulfotransferase
Species: Triticum dicoccoides
Database: MapMan bin assignment (PLAZA 5.0)
Identifier: 18.6.1
Parent bin: Protein modification > tyrosine sulfation

Genes assigned to this bin (2):
- TRIDC7BG001590
- TRIDC7AG013510
